1,6-anhydro-N-acetylmuramate degradation in Pseudomonas flexibilis

Class: Amino-sugar metabolism. Proteins placed by automatic annotation (unreviewed entries).

Member: anhydro-N-acetylmuramic acid kinase (EC 2.7.1.170). Genes: anmK (PT85_16825, A0A0B3BRC9)
  1,6-anhydro-N-acetyl-beta-muramate + ATP + H2O = N-acetyl-D-muramate 6-phosphate + ADP + H(+) [RHEA:24952]
